A KEGG organism pathway
Organism: Nelumbo nucifera (sacred lotus) (Eukaryotes > Plants > Eudicots > Lotus family)
Genes are placed on KEGG's reference pathway by orthology. The organism may not use every step.

Genes
104595035: LIMR family protein At5g01460 [K14617]
104601268: LIMR family protein At5g01460 [K14617]
104595500: nucleobase-ascorbate transporter 11 [K14611]

This pathway is Vitamin digestion and absorption - Nelumbo nucifera (sacred lotus).
KEGG pathway nnu04977
Class: Organismal Systems > Digestive system
